L-arabinose degradation via L-ribulose in Salmonella enterica subsp. enterica serovar Typhi

Class: Carbohydrate degradation. Proteins placed by automatic annotation (unreviewed entries).

Sub-pathway: D-xylulose 5-phosphate from L-arabinose (bacterial route)
Step 3 of 3: L-ribulose-5-phosphate 4-epimerase (EC 5.1.3.4). Genes: araD (t0105, Q8Z9I9)
  L-ribulose 5-phosphate = D-xylulose 5-phosphate [RHEA:22368]
